One subsystem of EMBL GEMs Geodermatophilus telluris DSM 45421, a genome-scale metabolic model of Geodermatophilus telluris DSM 45421: 22 reactions and 3 genes.
The model file names no subsystems; reactions are grouped by the subsystem or pathway that their identifiers have in BiGG, VMH, KEGG or MetaCyc, so a group may be only a fragment of its pathway.

reaction | equation | compartment | EC | gene rule | PMID
3 Hydroxyacyl ACPCoA Transacylase | (R)-3-Hydroxydodecanoyl-[acyl-carrier protein] + CoA <-> Acyl carrier protein + (R)-3-Hydroxydodecanoyl-CoA | cytosol | - | - | -
3 Hydroxyacyl ACPCoA Transacylase | (R)-3-Hydroxytetradecanoyl-[acyl-carrier protein] + CoA <-> Acyl carrier protein + (R)-3-hydroxytetradecanoyl-coa | cytosol | - | - | -
3 Hydroxyacyl ACPCoA Transacylase | (R)-3-Hydroxyhexanoyl-[acyl-carrier protein] + CoA <-> Acyl carrier protein + (R)-Hydroxyhexanoyl-CoA | cytosol | - | - | -
3 Hydroxyacyl ACPCoA Transacylase | (R)-3-Hydroxyoctanoyl-[acyl-carrier protein] + CoA <-> Acyl carrier protein + (R)-Hydroxyoctanoyl-CoA | cytosol | - | - | -
PHAPC80 | (R)-Hydroxyoctanoyl-CoA + Medium-chain length Polyhydroxyalkanoate growing. -> CoA + C8:0-Medium-chain length Polyhydroxyalkanoate. | cytosol | - | WP_091363226.1 | -
DPHAPC80 | CoA + C8:0-Medium-chain length Polyhydroxyalkanoate. -> (R)-Hydroxyoctanoyl-CoA + Medium-chain length Polyhydroxyalkanoate growing. | cytosol | - | WP_091363228.1 | -
3R  3 Hydroxyacyl CoANADP oxidoreductase | 3-Oxooctanoyl-CoA + H+ + NADPH <-> NADP+ + (R)-Hydroxyoctanoyl-CoA | cytosol | 1.1.1.36 | WP_091368831.1 | -
PHAPC100 | (R)-Hydroxydecanoyl-CoA + Medium-chain length Polyhydroxyalkanoate growing. -> CoA + C10:0-Medium-chain length Polyhydroxyalkanoate. | cytosol | - | WP_091363226.1 | -
DPHAPC100 | CoA + C10:0-Medium-chain length Polyhydroxyalkanoate. -> (R)-Hydroxydecanoyl-CoA + Medium-chain length Polyhydroxyalkanoate growing. | cytosol | - | WP_091363228.1 | -
PHAPC120 | (R)-3-Hydroxydodecanoyl-CoA + Medium-chain length Polyhydroxyalkanoate growing. -> CoA + C12:0-Medium-chain length Polyhydroxyalkanoate. | cytosol | - | WP_091363226.1 | -
DPHAPC120 | CoA + C12:0-Medium-chain length Polyhydroxyalkanoate. -> (R)-3-Hydroxydodecanoyl-CoA + Medium-chain length Polyhydroxyalkanoate growing. | cytosol | - | WP_091363228.1 | -
R  Hydroxyacyl CoANADP oxidoreductase | 3-Oxododecanoyl-CoA + H+ + NADPH <-> NADP+ + (R)-3-Hydroxydodecanoyl-CoA | cytosol | - | WP_091368831.1 | -
PHAPC121 | (R)-Hydroxydodecanoyl-5-en-CoA + Medium-chain length Polyhydroxyalkanoate growing. -> CoA + C12:1-Medium-chain length Polyhydroxyalkanoate. | cytosol | - | WP_091363226.1 | -
DPHAPC121 | CoA + C12:1-Medium-chain length Polyhydroxyalkanoate. -> (R)-Hydroxydodecanoyl-5-en-CoA + Medium-chain length Polyhydroxyalkanoate growing. | cytosol | - | WP_091363228.1 | -
PHAPC140 | (R)-3-hydroxytetradecanoyl-coa + Medium-chain length Polyhydroxyalkanoate growing. -> CoA + C14:0-Medium-chain length Polyhydroxyalkanoate. | cytosol | - | WP_091363226.1 | -
DPHAPC140 | CoA + C14:0-Medium-chain length Polyhydroxyalkanoate. -> (R)-3-hydroxytetradecanoyl-coa + Medium-chain length Polyhydroxyalkanoate growing. | cytosol | - | WP_091363228.1 | -
3R  3 Hydroxyacyl CoANADP oxidoreductase | 3-Oxotetradecanoyl-CoA + H+ + NADPH <-> NADP+ + (R)-3-hydroxytetradecanoyl-coa | cytosol | 1.1.1.36 | WP_091368831.1 | -
PHAPC141 | (R)-3-hydroxy-cis-myristol-7-eoyl-CoA + Medium-chain length Polyhydroxyalkanoate growing. -> CoA + C14:1-Medium-chain length Polyhydroxyalkanoate. | cytosol | - | WP_091363226.1 | -
DPHAPC141 | CoA + C14:1-Medium-chain length Polyhydroxyalkanoate. -> (R)-3-hydroxy-cis-myristol-7-eoyl-CoA + Medium-chain length Polyhydroxyalkanoate growing. | cytosol | - | WP_091363228.1 | -
PHAPC60 | (R)-Hydroxyhexanoyl-CoA + Medium-chain length Polyhydroxyalkanoate growing. -> CoA + C6:0-Medium-chain length Polyhydroxyalkanoate | cytosol | - | WP_091363226.1 | -
DPHAPC60 | CoA + C6:0-Medium-chain length Polyhydroxyalkanoate -> (R)-Hydroxyhexanoyl-CoA + Medium-chain length Polyhydroxyalkanoate growing. | cytosol | - | WP_091363228.1 | -
3R  3 Hydroxyacyl CoANADP oxidoreductase | 3-Oxohexanoyl-CoA + H+ + NADPH <-> NADP+ + (R)-Hydroxyhexanoyl-CoA | cytosol | 1.1.1.36 | WP_091368831.1 | -

Genes: WP_091363228.1, WP_091363226.1, WP_091368831.1

Subsystem: PHAs Metabolism